Organism: Schizosaccharomyces pombe

Inferred computationally, by protein orthology, from the curated human pathway; names of forms and residue numbers follow that pathway's proteins.

Steps (the source gives no order):

Reaction 1: Frataxin binds iron
FXN:ISD11:NFS1:ISCU + 4 Fe2+ → 2 Iron:FXN:NFS1:ISD11:ISCU
Compartment: mitochondrial matrix
Enzyme or catalyst: FXN:ISD11:NFS1:ISCU, ferrous iron binding (active unit: FXN(81-210) (SPCC1183.03c))
Where:
  FXN:ISD11:NFS1:ISCU = complex of 2 isu1, 2 FXN(81-210) (SPCC1183.03c), 2 isd11, 2 PXLP-K258-NFS1-1 (nfs1)
  PXLP-K258-NFS1-1 (nfs1): with N6-pyridoxal phosphate-L-lysine at 258
  2 Iron:FXN:NFS1:ISD11:ISCU = complex of 2 2 Iron:FXN, 2 isu1, 2 isd11, 2 PXLP-K258-NFS1-1 (nfs1)
  2 Iron:FXN = complex of FXN(81-210) (SPCC1183.03c), 2 Fe2+
PMID: 20522547, 11823441, 18425540, 12785837, 21776984, 21298097, 20873749, 15509595

Reaction 2: Formation of 4Fe-4S cluster on ISCA1:ISCA2
ISCA1:ISCA2 + 2 GLRX5:2Fe-2S → ISCA1:ISCA2:4Fe-4S + 2 GLRX5 (grx5)
Compartment: mitochondrial matrix
Enzyme or catalyst: ISCA1:ISCA2, iron-sulfur transferase activity
Activators (+): jac1(30-235)
Where:
  ISCA1:ISCA2 = complex of ISCA2 (isa2), ISCA1 (isa1)
  GLRX5:2Fe-2S = complex of GLRX5 (grx5), 2Fe-2S cluster
  2Fe-2S cluster = di-mu-sulfido-diiron(0)
  ISCA1:ISCA2:4Fe-4S = complex of ISCA1:ISCA2, 4Fe-4S cluster
  4Fe-4S cluster = tetra-mu3-sulfido-tetrairon
PMID: 25347204, 22323289, 24733926, 21987576, 27989128, 20668094

Participating genes (sub-pathways included) (9): SPCC1183.03c, arh1, grx5, isa1, isa2, isd11, isu1, jac1, nfs1

These steps make up the pathway: Mitochondrial iron-sulfur cluster biogenesis
Reactome R-SPO-1362409; GO: iron-sulfur cluster assembly (GO:0016226)

Parent pathway: Metabolism
Sub-pathways:
- Electron transport from NADPH to Ferredoxin

PMID: 19021507, 22382365, 20522547, 20060739, 22609301, 19675643, 20873749, 23906713